# Cell wall organisation > callose

Organism: Ceratophyllum demersum
Source: MapMan bin assignment (PLAZA 5.0)

Cell wall organisation > callose > callose synthase (10):
- CDE04G1931
- CDE05G0462
- CDE05G2077
- CDE07G1992
- CDE06G1217
- CDE02G0557
- CDE06G0485
- CDE04G1069
- CDE08G0740
- CDE03G0271

Cell wall organisation > callose > regulatory beta-1,3 glucanase (pdBG) (6):
CDE04G3162 CDE05G0146 CDE05G2220 CDE06G0505 CDE11G1031 CDE12G0510

Cell wall organisation > callose > regulatory beta-1,3 glucanase (BG_ppap) (3):
- CDE02G1603
- CDE04G2104
- CDE12G0410

Identifier: 21.7
Parent bin: Cell wall organisation
Child terms with annotated genes: Cell wall organisation > callose > callose synthase (10); Cell wall organisation > callose > regulatory beta-1,3 glucanase (pdBG) (6); Cell wall organisation > callose > regulatory beta-1,3 glucanase (BG_ppap) (3)
